Organism: Penicillium italicum. Proteins placed by automatic annotation (unreviewed entries).

Member: thymidylate synthase (EC 2.1.1.45). Genes: PITC_065600 (A0A0A2KVS0)
  dUMP + (6R)-5,10-methylene-5,6,7,8-tetrahydrofolate = 7,8-dihydrofolate + dTMP [RHEA:12104]

Pathway: dTTP biosynthesis (pyrimidine metabolism) in Penicillium italicum.
